L-leucine degradation in Buceros rhinoceros silvestris

Class: Amino-acid degradation. Proteins placed by automatic annotation (unreviewed entries).

Sub-pathway: (S)-3-hydroxy-3-methylglutaryl-CoA from 3-isovaleryl-CoA
Step 1 of 3: isovaleryl-CoA dehydrogenase (EC 1.3.8.4); short-chain acyl-CoA dehydrogenase (EC 1.3.8.1). Genes: N320_08458 (A0A091GYZ4)
  3-methylbutanoyl-CoA + oxidized [electron-transfer flavoprotein] + H(+) = 3-methylbut-2-enoyl-CoA + reduced [electron-transfer flavoprotein] [RHEA:12276]
  butanoyl-CoA + oxidized [electron-transfer flavoprotein] + H(+) = (2E)-butenoyl-CoA + reduced [electron-transfer flavoprotein] [RHEA:24004]
  pentanoyl-CoA + oxidized [electron-transfer flavoprotein] + H(+) = (2E)-pentenoyl-CoA + reduced [electron-transfer flavoprotein] [RHEA:43456]
  hexanoyl-CoA + oxidized [electron-transfer flavoprotein] + H(+) = (2E)-hexenoyl-CoA + reduced [electron-transfer flavoprotein] [RHEA:43464]
Step 2 of 3: methylcrotonoyl-CoA carboxylase (EC 6.4.1.4). Genes: N320_00228 (A0A091GRE5), N320_12095 (A0A091H5M0)
  3-methylbut-2-enoyl-CoA + hydrogencarbonate + ATP = 3-methyl-(2E)-glutaconyl-CoA + ADP + phosphate + H(+) [RHEA:13589]
